Heme A biosynthesis in Pararhizobium mangrovi

Class: Porphyrin-containing compound metabolism. Proteins placed by automatic annotation (unreviewed entries).

Sub-pathway: heme A from heme O
Step 1 of 1: heme a synthase (EC 1.17.99.9). Genes: ctaA (FJU11_06835, A0A506UA69)
  Fe(II)-heme o + 2 A + H2O = Fe(II)-heme a + 2 AH2 [RHEA:63388]
